One subsystem of EMBL GEMs Rhodococcus yunnanensis NBRC 103083, a genome-scale metabolic model of Rhodococcus yunnanensis NBRC 103083: 22 reactions and 25 genes.
The model file names no subsystems; reactions are grouped by the subsystem or pathway that their identifiers have in BiGG, VMH, KEGG or MetaCyc, so a group may be only a fragment of its pathway.

1. Adenylosuccinate synthase, EC 6.3.4.4
   L-Aspartate + GTP + IMP → N6-(1,2-Dicarboxyethyl)-AMP + GDP + 2 H+ + Phosphate  (cytosol)
   Genes: WP_072803851.1

2. Adenylsuccinate lyase, EC 4.3.2.2
   N6-(1,2-Dicarboxyethyl)-AMP ⇌ AMP + Fumarate  (cytosol)
   Genes: WP_072807256.1

3. Adenylosuccinate lyase, EC 4.3.2.2
   (S)-2-[5-Amino-1-(5-phospho-D-ribosyl)imidazole-4-carboxamido]succinate ⇌ 5-Amino-1-(5-Phospho-D-ribosyl)imidazole-4-carboxamide + Fumarate  (cytosol)
   Genes: WP_072807256.1

4. Phosphoribosylaminoimidazolecarboxamide formyltransferase, EC 2.1.2.3
   10-Formyltetrahydrofolate + 5-Amino-1-(5-Phospho-D-ribosyl)imidazole-4-carboxamide ⇌ 5-Formamido-1-(5-phospho-D-ribosyl)imidazole-4-carboxamide + 5,6,7,8-Tetrahydrofolate  (cytosol)
   Genes: WP_072805411.1

5. IMP cyclohydrolase, EC 3.5.4.10
   H2O + IMP ⇌ 5-Formamido-1-(5-phospho-D-ribosyl)imidazole-4-carboxamide  (cytosol)
   Genes: WP_072805411.1

6. Phosphoribosylglycinamide formyltransferase, EC 2.1.2.2
   10-Formyltetrahydrofolate + N1-(5-Phospho-D-ribosyl)glycinamide ⇌ N2-Formyl-N1-(5-phospho-D-ribosyl)glycinamide + H+ + 5,6,7,8-Tetrahydrofolate  (cytosol)
   Genes: WP_084727519.1

7. Phosphoribosylformylglycinamidine synthase, EC 6.3.5.3
   ATP + N2-Formyl-N1-(5-phospho-D-ribosyl)glycinamide + L-Glutamine + H2O → ADP + 2-(Formamido)-N1-(5-phospho-D-ribosyl)acetamidine + L-Glutamate + H+ + Phosphate  (cytosol)
   Genes: WP_072806773.1 and WP_072806777.1

8. Phosphoribosylaminoimidazole synthase, EC 6.3.3.1
   ATP + 2-(Formamido)-N1-(5-phospho-D-ribosyl)acetamidine → ADP + 5-amino-1-(5-phospho-D-ribosyl)imidazole + 2 H+ + Phosphate  (cytosol)
   Genes: WP_072806787.1

9. Aspartate carbamoyltransferase, EC 2.1.3.2
   L-Aspartate + Carbamoyl phosphate → N-Carbamoyl-L-aspartate + H+ + Phosphate  (cytosol)
   Genes: WP_072801914.1

10. Dihydroorotase, EC 3.5.2.3
   (S)-Dihydroorotate + H2O ⇌ N-Carbamoyl-L-aspartate + H+  (cytosol)
   Genes: WP_072801913.1

11. CTP synthase (glutamine), EC 6.3.4.2
   ATP + L-Glutamine + H2O + UTP → ADP + CTP + L-Glutamate + 2 H+ + Phosphate  (cytosol)
   Genes: WP_072801499.1

12. Dihydoorotic acid dehydrogenase (quinone8)
   (S)-Dihydroorotate + Ubiquinone-8 → Orotate + Ubiquinol-8  (cytosol)
   Genes: WP_072802249.1

13. Orotate phosphoribosyltransferase, EC 2.4.2.10
   Orotidine 5'-phosphate + Diphosphate ⇌ Orotate + 5-Phospho-alpha-D-ribose 1-diphosphate  (cytosol)
   Genes: WP_072803048.1 or WP_072804021.1

14. Glutamine phosphoribosyldiphosphate amidotransferase, EC 2.4.2.14
   L-Glutamine + H2O + 5-Phospho-alpha-D-ribose 1-diphosphate → L-Glutamate + Diphosphate + 5-Phospho-beta-D-ribosylamine  (cytosol)
   Genes: WP_072806388.1 or WP_072806781.1

15. Phosphoribosylglycinamide synthase, EC 6.3.4.13
   ATP + Glycine + 5-Phospho-beta-D-ribosylamine ⇌ ADP + N1-(5-Phospho-D-ribosyl)glycinamide + H+ + Phosphate  (cytosol)
   Genes: WP_072807255.1

16. GAR transformylase-T, EC 2.1.2.-
   ATP + Formate + N1-(5-Phospho-D-ribosyl)glycinamide → ADP + N2-Formyl-N1-(5-phospho-D-ribosyl)glycinamide + H+ + Phosphate  (cytosol)
   Genes: WP_072803856.1

17. Dihydroorotic acid (menaquinone-8)
   (S)-Dihydroorotate + Menaquinone 8 → Menaquinol 8 + Orotate  (cytosol)
   Genes: WP_072802249.1

18. IMP dehydrogenase, EC 1.1.1.205
   H2O + IMP + NAD+ → H+ + NADH + Xanthosine 5'-phosphate  (cytosol)
   Genes: WP_072806465.1 or (WP_072801730.1 and WP_072806624.1 and WP_072806653.1)

19. GMP synthase, EC 6.3.5.2
   ATP + Ammonium + Xanthosine 5'-phosphate → AMP + GMP + 2 H+ + Diphosphate  (cytosol)
   Genes: WP_072807144.1

20. GMP synthase, EC 6.3.5.2
   ATP + L-Glutamine + H2O + Xanthosine 5'-phosphate → AMP + L-Glutamate + GMP + 2 H+ + Diphosphate  (cytosol)
   Genes: WP_072806626.1 or WP_072807144.1

21. Orotidine-5'-phosphate decarboxylase, EC 4.1.1.23
   H+ + Orotidine 5'-phosphate → CO2 + UMP  (cytosol)
   Genes: WP_072801909.1

22. Phosphoribosylaminoimidazolesuccinocarboxamide synthase, EC 6.3.2.6
   5-amino-1-(5-phospho-D-ribosyl)imidazole-4-carboxylate + L-Aspartate + ATP → (S)-2-[5-Amino-1-(5-phospho-D-ribosyl)imidazole-4-carboxamido]succinate + ADP + H+ + Phosphate  (cytosol)
   Genes: WP_072806846.1

Genes: WP_072807256.1, WP_072803851.1, WP_072805411.1, WP_072801914.1, WP_072801499.1, WP_072802249.1, WP_072801913.1, WP_084727519.1, WP_072803856.1, WP_072806388.1, WP_072806781.1, WP_072807144.1, WP_072806626.1, WP_072806465.1, WP_072801730.1, WP_072806624.1, WP_072806653.1, WP_072801909.1, WP_072803048.1, WP_072804021.1, WP_072807255.1, WP_072806787.1, WP_072806846.1, WP_072806773.1, WP_072806777.1

Subsystem: Purine and Pyrimidine Biosynthesis